# Proteasome - Littorina saxatilis
KEGG pathway lsax03050
Organism: Littorina saxatilis (Eukaryotes > Animals > other Protostomes > Mollusks)
The steps and any description are KEGG's general ones. This genome's genes are matched to them by orthology.
Only part of this genome's gene assignments is listed here.
Class: Genetic Information Processing > Folding, sorting and degradation

The proteasome is a protein-destroying apparatus involved in many essential cellular functions, such as regulation of cell cycle, cell differentiation, signal transduction pathways, antigen processing for appropriate immune responses, stress signaling, inflammatory responses, and apoptosis. It is capable of degrading a variety of cellular proteins in a rapid and timely fashion and most substrate proteins are modified by ubiquitin before their degradation by the proteasome. The proteasome is a large protein complex consisting of a proteolytic core called the 20S particle and ancillary factors that regulate its activity in various ways. The most common form is the 26S proteasome containing one 20S core particle and two 19S regulatory particles that enable the proteasome to degrade ubiquitinated proteins by an ATP-dependent mechanism. Another form is the immunoproteasome containing two 11S regulatory particles, PA28 alpha and PA28 beta, which are induced by interferon gamma under the conditions of intensified immune response. Other regulatory particles include PA28 gamma and PA200. Although PA28 gamma also belongs to a family of activators of the 20S proteasome, it is localized within the nucleus and forms a homoheptamer. PA28 gamma has been implicated in the regulation of cell cycle progression and apoptosis. PA200 has been identified as a large nuclear protein that stimulates proteasomal hydrolysis of peptides.

Genes
- 138963186: proteasome subunit alpha type-1-like [K02725; EC 3.4.25.1]
- 138947297: proteasome subunit alpha type-2 [K02726; EC 3.4.25.1]
- 138952202: proteasome subunit alpha type-3-like [K02727; EC 3.4.25.1]
- 138976490: proteasome subunit alpha type-4-like isoform X1 [K02728; EC 3.4.25.1]
- 138964355: proteasome subunit alpha type-5-like [K02729; EC 3.4.25.1]
- 138953169: proteasome subunit alpha type-6-like [K02730; EC 3.4.25.1]
- 138963660: proteasome subunit alpha type-7-like [K02731; EC 3.4.25.1]
- 138948603: proteasome subunit beta type-1-B-like [K02732; EC 3.4.25.1]
- 138967579: proteasome subunit beta type-2-like [K02734; EC 3.4.25.1]
- 138982413: proteasome subunit beta type-3-like [K02735; EC 3.4.25.1]
- 138950161: proteasome subunit beta type-4-like isoform X1 [K02736; EC 3.4.25.1]
- 138978263: proteasome subunit beta type-6-like [K02738; EC 3.4.25.1]
- 138949546: proteasome subunit beta type-7-like [K02739; EC 3.4.25.1]
- 138959037: proteasome subunit beta type-5-like [K02740; EC 3.4.25.1]
- 138971146: 26S proteasome regulatory subunit N1 [K03028]
- 138981916: 26S proteasome regulatory subunit N10 [K03029]
- 138980261: 26S proteasome non-ATPase regulatory subunit 14 [K03030]
- 138952671: 26S proteasome regulatory subunit N12 [K03031]
- 138945605: 26S proteasome regulatory subunit N2 [K03032]
- 138947330: 26S proteasome regulatory subunit N3 [K03033]
- 138959961: 26S proteasome regulatory subunit N5 [K03035]
- 138982635: 26S proteasome regulatory subunit N6 [K03036]
- 138963918: 26S proteasome regulatory subunit N7 [K03037]
- 138960954: 26S proteasome regulatory subunit N8 [K03038]
- 138962457: 26S proteasome regulatory subunit N9 [K03039]
- 138978258: 26S proteasome regulatory subunit T1 [K03061]
- 138952813: 26S proteasome regulatory subunit T2 [K03062]
- 138953058: 26S proteasome regulatory subunit T3 [K03063]
- 138952879: 26S proteasome regulatory subunit T4 [K03064]
- 138976591: 26S proteasome regulatory subunit T5 [K03065]
- 138981055: 26S proteasome regulatory subunit T6 [K03066]
- 138980058: 26S proteasome regulatory subunit N13 [K06691]
- 138974324: 26S proteasome regulatory subunit N4 [K06693]
- 138955869: proteasome activator complex subunit 3-like [K06698]
- 138953571: proteasome activator subunit 4 [K06699]
- 138980166: proteasome inhibitor subunit 1 (PI31) [K06700]
- 138947774: 26 proteasome complex subunit DSS1 [K10881]
- 138968814: proteasome maturation protein [K11599]
